panAsp_v2_187_50_1385 (panAsp-GEM): Fatty acid metabolism
Organism: Aspergillus oryzae
54 reactions and 23 genes.

1. Long-chain-fatty-acid-CoA ligase (r1283), EC 6.2.1.3
   ATP + butyrate + CoA => AMP + butyryl-CoA + H2O + diphosphate  (cytoplasm)
   Genes: AO090102000633;AO090102000634 or AO090011000642 or AO090038000487 or AO090023000529

2. Long-chain-fatty-acid-CoA ligase (r1288), EC 6.2.1.3
   ATP + hexanoate + CoA => AMP + hexanoyl-CoA + H2O + diphosphate  (cytoplasm)
   Genes: AO090102000633;AO090102000634 or AO090011000642 or AO090038000487 or AO090023000529

3. Long-chain-fatty-acid-CoA ligase (r1293), EC 6.2.1.3
   ATP + octanoate + CoA => AMP + octanoyl-CoA + H2O + diphosphate  (cytoplasm)
   Genes: AO090102000633;AO090102000634 or AO090011000642 or AO090038000487 or AO090023000529

4. Long-chain-fatty-acid-CoA ligase (r1298), EC 6.2.1.3
   ATP + decanoate + CoA => AMP + decanoyl-CoA + H2O + diphosphate  (cytoplasm)
   Genes: AO090102000633;AO090102000634 or AO090011000642 or AO090038000487 or AO090023000529

5. Long-chain-fatty-acid-CoA ligase (r1303), EC 6.2.1.3
   ATP + laurate + CoA => AMP + lauroyl-CoA + H2O + diphosphate  (cytoplasm)
   Genes: AO090102000633;AO090102000634 or AO090011000642 or AO090038000487 or AO090023000529

6. Long-chain-fatty-acid-CoA ligase (r1308), EC 6.2.1.3
   ATP + myristate + CoA => AMP + myristoyl-CoA + H2O + diphosphate  (cytoplasm)
   Genes: AO090102000633;AO090102000634 or AO090011000642 or AO090038000487 or AO090023000529

7. Long-chain-fatty-acid-CoA ligase (r1313), EC 6.2.1.3
   ATP + palmitate + CoA => AMP + palmitoyl-CoA + H2O + diphosphate  (cytoplasm)
   Genes: AO090102000633;AO090102000634 or AO090011000642 or AO090038000487 or AO090023000529

8. Long-chain-fatty-acid-CoA ligase (r1318), EC 6.2.1.3
   ATP + hexadecenoate + CoA => AMP + hexadecenoyl-CoA + H2O + diphosphate  (cytoplasm)
   Genes: AO090102000633;AO090102000634 or AO090011000642 or AO090038000487 or AO090023000529

9. Long-chain-fatty-acid-CoA ligase (r1323), EC 6.2.1.3
   ATP + hexadecadienoate + CoA => AMP + hexadecadienoyl-CoA + H2O + diphosphate  (cytoplasm)
   Genes: AO090102000633;AO090102000634 or AO090011000642 or AO090038000487 or AO090023000529

10. Long-chain-fatty-acid-CoA ligase (r1328), EC 6.2.1.3
   ATP + stearate + CoA => AMP + stearoyl-CoA + H2O + diphosphate  (cytoplasm)
   Genes: AO090102000633;AO090102000634 or AO090011000642 or AO090038000487 or AO090023000529

11. Long-chain-fatty-acid-CoA ligase (r1333), EC 6.2.1.3
   ATP + oleic acid + CoA => AMP + oleoyl-CoA + H2O + diphosphate  (cytoplasm)
   Genes: AO090102000633;AO090102000634 or AO090011000642 or AO090038000487 or AO090023000529

12. Long-chain-fatty-acid-CoA ligase (r1338), EC 6.2.1.3
   ATP + linoleate + CoA => AMP + octadecatrienoyl-CoA + H2O + diphosphate  (cytoplasm)
   Genes: AO090102000633;AO090102000634 or AO090011000642 or AO090038000487 or AO090023000529

13. Long-chain-fatty-acid-CoA ligase (r1343), EC 6.2.1.3
   ATP + octadecatrienoic acid + CoA => AMP + octadecatrienoyl-CoA + H2O + diphosphate  (cytoplasm)
   Genes: AO090102000633;AO090102000634 or AO090011000642 or AO090038000487 or AO090023000529

14. Long-chain-fatty-acid-CoA ligase (r1348), EC 6.2.1.3
   ATP + CoA + free fatty acids => AMP + H2O + diphosphate + long-chain acyl-CoAs  (cytoplasm)
   Genes: AO090102000633;AO090102000634 or AO090011000642 or AO090038000487 or AO090023000529

15. Very-long-chain acyl-CoA dehydrogenase (r1353), EC 1.3.99.13
   stearoyl-CoA + FAD => trans-octadec-2-enoyl-CoA + FADH2  (mitochondrion)
   Genes: AO090005000482;AO090005000483;AO090003000942 or (AO090005000494 and AO090005000521;AO090005000520 and AO090009000597;AO090009000596 and AO090012000150 and AO090023000711 and AO090102000172;AO090102000171)

16. Enoyl-CoA hydratase (r1356), EC 4.2.1.17
   trans-octadec-2-enoyl-CoA + H2O <=> 3-hydroxystearoyl-CoA  (mitochondrion)
   Genes: AO090011000575

17. 3-hydroxyacyl-CoA dehydrogenase (r1357), EC 1.1.1.35
   3-hydroxystearoyl-CoA + NAD(+) <=> 3-oxostearoyl-CoA + NADH  (mitochondrion)
   Genes: AO090001000629 and AO090009000113;AO090009000114 and AO090026000411 and AO090026000443 and AO090103000436

18. Acetyl-CoA C-acyltransferase (r1358), EC 2.3.1.16
   3-oxostearoyl-CoA + CoA <=> acetyl-CoA + palmitoyl-CoA  (mitochondrion)
   Genes: AO090026000515;AO090003001121 and AO090005000090 and AO090012000715;AO090012000713;AO090012000716 and AO090026000515;AO090003001121

19. Acetyl-CoA C-acyltransferase (r1364), EC 2.3.1.16
   3-oxopalmitoyl-CoA + CoA <=> acetyl-CoA + myristoyl-CoA  (mitochondrion)
   Genes: AO090026000515;AO090003001121 and AO090005000090 and AO090012000715;AO090012000713;AO090012000716 and AO090026000515;AO090003001121

20. Acetyl-CoA C-acyltransferase (r1370), EC 2.3.1.16
   3-oxomyristoyl-CoA + CoA <=> acetyl-CoA + lauroyl-CoA  (mitochondrion)
   Genes: AO090026000515;AO090003001121 and AO090005000090 and AO090012000715;AO090012000713;AO090012000716 and AO090026000515;AO090003001121

21. Acetyl-CoA C-acyltransferase (r1376), EC 2.3.1.16
   3-oxolauroyl-CoA + CoA <=> acetyl-CoA + decanoyl-CoA  (mitochondrion)
   Genes: AO090026000515;AO090003001121 and AO090005000090 and AO090012000715;AO090012000713;AO090012000716 and AO090026000515;AO090003001121

22. Acetyl-CoA C-acyltransferase (r1382), EC 2.3.1.16
   3-oxodecanoyl-CoA + CoA <=> acetyl-CoA + octanoyl-CoA  (mitochondrion)
   Genes: AO090026000515;AO090003001121 and AO090005000090 and AO090012000715;AO090012000713;AO090012000716 and AO090026000515;AO090003001121

23. Acetyl-CoA C-acyltransferase (r1388), EC 2.3.1.16
   3-oxooctanoyl-CoA + CoA <=> acetyl-CoA + hexanoyl-CoA  (mitochondrion)
   Genes: AO090026000515;AO090003001121 and AO090005000090 and AO090012000715;AO090012000713;AO090012000716 and AO090026000515;AO090003001121

24. Acetyl-CoA C-acyltransferase (r1393), EC 2.3.1.16
   3-oxohexanoyl-CoA + CoA <=> acetyl-CoA + butyryl-CoA  (mitochondrion)
   Genes: AO090026000515;AO090003001121 and AO090005000090 and AO090012000715;AO090012000713;AO090012000716 and AO090026000515;AO090003001121

25. Acetyl-CoA C-acyltransferase (r1398), EC 2.3.1.16, 2.3.1.9
   acetoacetyl-CoA + CoA <=> 2 acetyl-CoA  (mitochondrion)
   Genes: AO090103000406;AO090103000405;AO090103000404 or (AO090026000515;AO090003001121 and AO090005000090 and AO090012000715;AO090012000713;AO090012000716 and AO090026000515;AO090003001121)

26. Acyl-CoA dehydrogenase (r1394), EC 1.3.99.3
   butyryl-CoA + FAD => crotonoyl-CoA + FADH2  (mitochondrion)
   Genes: AO090103000106

27. Enoyl-CoA hydratase (r1396), EC 4.2.1.17
   crotonoyl-CoA + H2O <=> 3-hydroxybutyryl-CoA  (mitochondrion)
   Genes: AO090011000575

28. 3-hydroxyacyl-CoA dehydrogenase (r1397), EC 1.1.1.35
   3-hydroxybutyryl-CoA + NAD(+) <=> acetoacetyl-CoA + NADH  (mitochondrion)
   Genes: AO090001000629 and AO090009000113;AO090009000114 and AO090026000411 and AO090026000443 and AO090103000436

29. Acyl-coenzyme A oxidase (r1395), EC 1.3.3.6
   butyryl-CoA + oxygen => crotonoyl-CoA + hydrogen peroxide  (mitochondrion)
   Genes: AO090005000479

30. Acyl-CoA dehydrogenase (r1389), EC 1.3.99.3
   hexanoyl-CoA + FAD => trans-hex-2-enoyl-CoA + FADH2  (mitochondrion)
   Genes: AO090103000106

31. Enoyl-CoA hydratase (r1391), EC 4.2.1.17
   trans-hex-2-enoyl-CoA + H2O <=> 3-hydroxyhexanoyl-CoA  (mitochondrion)
   Genes: AO090011000575

32. 3-hydroxyacyl-CoA dehydrogenase (r1392), EC 1.1.1.35
   3-hydroxyhexanoyl-CoA + NAD(+) <=> 3-oxohexanoyl-CoA + NADH  (mitochondrion)
   Genes: AO090001000629 and AO090009000113;AO090009000114 and AO090026000411 and AO090026000443 and AO090103000436

33. Acyl-coenzyme A oxidase (r1390), EC 1.3.3.6
   hexanoyl-CoA + oxygen => trans-hex-2-enoyl-CoA + hydrogen peroxide  (mitochondrion)
   Genes: AO090005000479

34. Very-long-chain acyl-CoA dehydrogenase (r1383), EC 1.3.99.13
   octanoyl-CoA + FAD => trans-oct-2-enoyl-CoA + FADH2  (mitochondrion)
   Genes: AO090005000482;AO090005000483;AO090003000942 or (AO090005000494 and AO090005000521;AO090005000520 and AO090009000597;AO090009000596 and AO090012000150 and AO090023000711 and AO090102000172;AO090102000171)

35. Enoyl-CoA hydratase (r1386), EC 4.2.1.17
   trans-oct-2-enoyl-CoA + H2O <=> 3-hydroxyoctanoyl-CoA  (mitochondrion)
   Genes: AO090011000575

36. 3-hydroxyacyl-CoA dehydrogenase (r1387), EC 1.1.1.35
   3-hydroxyoctanoyl-CoA + NAD(+) <=> 3-oxooctanoyl-CoA + NADH  (mitochondrion)
   Genes: AO090001000629 and AO090009000113;AO090009000114 and AO090026000411 and AO090026000443 and AO090103000436

37. Acyl-coenzyme A oxidase (r1385), EC 1.3.3.6
   octanoyl-CoA + oxygen => trans-oct-2-enoyl-CoA + hydrogen peroxide  (mitochondrion)
   Genes: AO090005000479

38. Very-long-chain acyl-CoA dehydrogenase (r1377), EC 1.3.99.13
   decanoyl-CoA + FAD => trans-dec-2-enoyl-CoA + FADH2  (mitochondrion)
   Genes: AO090005000482;AO090005000483;AO090003000942 or (AO090005000494 and AO090005000521;AO090005000520 and AO090009000597;AO090009000596 and AO090012000150 and AO090023000711 and AO090102000172;AO090102000171)

39. Enoyl-CoA hydratase (r1380), EC 4.2.1.17
   trans-dec-2-enoyl-CoA + H2O <=> 3-hydroxydecanoyl-CoA  (mitochondrion)
   Genes: AO090011000575

40. 3-hydroxyacyl-CoA dehydrogenase (r1381), EC 1.1.1.35
   3-hydroxydecanoyl-CoA + NAD(+) <=> 3-oxodecanoyl-CoA + NADH  (mitochondrion)
   Genes: AO090001000629 and AO090009000113;AO090009000114 and AO090026000411 and AO090026000443 and AO090103000436

41. Acyl-coenzyme A oxidase (r1379), EC 1.3.3.6
   decanoyl-CoA + oxygen => trans-dec-2-enoyl-CoA + hydrogen peroxide  (mitochondrion)
   Genes: AO090005000479

42. Very-long-chain acyl-CoA dehydrogenase (r1371), EC 1.3.99.13
   lauroyl-CoA + FAD => trans-dodec-2-enoyl-CoA + FADH2  (mitochondrion)
   Genes: AO090005000482;AO090005000483;AO090003000942 or (AO090005000494 and AO090005000521;AO090005000520 and AO090009000597;AO090009000596 and AO090012000150 and AO090023000711 and AO090102000172;AO090102000171)

43. Enoyl-CoA hydratase (r1374), EC 4.2.1.17
   trans-dodec-2-enoyl-CoA + H2O <=> 3-hydroxylauroyl-CoA  (mitochondrion)
   Genes: AO090011000575

44. 3-hydroxyacyl-CoA dehydrogenase (r1375), EC 1.1.1.35
   3-hydroxylauroyl-CoA + NAD(+) <=> 3-oxolauroyl-CoA + NADH  (mitochondrion)
   Genes: AO090001000629 and AO090009000113;AO090009000114 and AO090026000411 and AO090026000443 and AO090103000436

45. Acyl-coenzyme A oxidase (r1373), EC 1.3.3.6
   lauroyl-CoA + oxygen => trans-dodec-2-enoyl-CoA + hydrogen peroxide  (mitochondrion)
   Genes: AO090005000479

46. Very-long-chain acyl-CoA dehydrogenase (r1365), EC 1.3.99.13
   myristoyl-CoA + FAD => trans-tetradec-2-enoyl-CoA + FADH2  (mitochondrion)
   Genes: AO090005000482;AO090005000483;AO090003000942 or (AO090005000494 and AO090005000521;AO090005000520 and AO090009000597;AO090009000596 and AO090012000150 and AO090023000711 and AO090102000172;AO090102000171)

47. Enoyl-CoA hydratase (r1368), EC 4.2.1.17
   trans-tetradec-2-enoyl-CoA + H2O <=> 3-hydroxymyristoyl-CoA  (mitochondrion)
   Genes: AO090011000575

48. 3-hydroxyacyl-CoA dehydrogenase (r1369), EC 1.1.1.35
   3-hydroxymyristoyl-CoA + NAD(+) <=> 3-oxomyristoyl-CoA + NADH  (mitochondrion)
   Genes: AO090001000629 and AO090009000113;AO090009000114 and AO090026000411 and AO090026000443 and AO090103000436

49. Acyl-coenzyme A oxidase (r1367), EC 1.3.3.6
   myristoyl-CoA + oxygen => trans-tetradec-2-enoyl-CoA + hydrogen peroxide  (mitochondrion)
   Genes: AO090005000479

50. Very-long-chain acyl-CoA dehydrogenase (r1359), EC 1.3.99.13
   palmitoyl-CoA + FAD => trans-hexadec-2-enoyl-CoA + FADH2  (mitochondrion)
   Genes: AO090005000482;AO090005000483;AO090003000942 or (AO090005000494 and AO090005000521;AO090005000520 and AO090009000597;AO090009000596 and AO090012000150 and AO090023000711 and AO090102000172;AO090102000171)

51. Enoyl-CoA hydratase (r1362), EC 4.2.1.17
   trans-hexadec-2-enoyl-CoA + H2O <=> 3-hydroxypalmitoyl-CoA  (mitochondrion)
   Genes: AO090011000575

52. 3-hydroxyacyl-CoA dehydrogenase (r1363), EC 1.1.1.35
   3-hydroxypalmitoyl-CoA + NAD(+) <=> 3-oxopalmitoyl-CoA + NADH  (mitochondrion)
   Genes: AO090001000629 and AO090009000113;AO090009000114 and AO090026000411 and AO090026000443 and AO090103000436

53. Acyl-coenzyme A oxidase (r1361), EC 1.3.3.6
   palmitoyl-CoA + oxygen => trans-hexadec-2-enoyl-CoA + hydrogen peroxide  (mitochondrion)
   Genes: AO090005000479

54. Acyl-coenzyme A oxidase (r1355), EC 1.3.3.6
   stearoyl-CoA + oxygen => trans-octadec-2-enoyl-CoA + hydrogen peroxide  (mitochondrion)
   Genes: AO090005000479

Genes: AO090102000633;AO090102000634, AO090011000642, AO090038000487, AO090023000529, AO090005000482;AO090005000483;AO090003000942, AO090005000494, AO090005000521;AO090005000520, AO090009000597;AO090009000596, AO090012000150, AO090023000711, AO090102000172;AO090102000171, AO090005000479, AO090011000575, AO090001000629, AO090009000113;AO090009000114, AO090026000411, AO090026000443, AO090103000436, AO090026000515;AO090003001121, AO090005000090, AO090012000715;AO090012000713;AO090012000716, AO090103000106, AO090103000406;AO090103000405;AO090103000404